Organism: Davidia involucrata
Source: MapMan bin assignment (PLAZA 5.0)

Isoamylase (1):
Dinv44806

Pullulanase (1):
Dinv31247

MapMan bin: Carbohydrate metabolism > starch metabolism > degradation > hydrolysis and phosphorolysis > starch-debranching activities
Identifier: 3.2.3.3.2
Parent bin: Carbohydrate metabolism > starch metabolism > degradation > hydrolysis and phosphorolysis
Child terms with annotated genes: Carbohydrate metabolism > starch metabolism > degradation > hydrolysis and phosphorolysis > starch-debranching activities > isoamylase (ISA3) (1); Carbohydrate metabolism > starch metabolism > degradation > hydrolysis and phosphorolysis > starch-debranching activities > pullulanase (PU1) (1)
